Pathway: Benzoate degradation - Massilia sp. WG5
KEGG pathway masw00362
Organism: Massilia sp. WG5 (Prokaryotes > Bacteria > Betaproteobacteria > Massilia)
Projected from a reference pathway through KEGG orthologs, so not all of it need apply to this organism.
Class: Metabolism > Xenobiotics biodegradation and metabolism

## Catechol ortho-cleavage, catechol => 3-oxoadipate (module M00568, complete in this genome)
1. Catechol => cis,cis-Muconate. Catechol + Oxygen <=> cis,cis-Muconate (R00817, EC 1.13.11.1). Catalysed by catechol 1,2-dioxygenase: AM586_16550.
2. cis,cis-Muconate <=> (S)-5-Oxo-2,5-dihydrofuran-2-acetate (R06989, EC 5.5.1.1). Catalysed by muconate cycloisomerase: AM586_16540.
3. (S)-5-Oxo-2,5-dihydrofuran-2-acetate <=> 2-Oxo-2,3-dihydrofuran-5-acetate (R06990, EC 5.3.3.4). Catalysed by muconolactone D-isomerase: AM586_16545.
4. 2-Oxo-2,3-dihydrofuran-5-acetate => 3-Oxoadipate. 2-Oxo-2,3-dihydrofuran-5-acetate + H2O <=> 3-Oxoadipate (R02991, EC 3.1.1.24). Catalysed by 3-oxoadipate enol-lactonase: AM586_11625, AM586_16575.

## Further reactions
  Benzene => Phenol. Benzene + Oxygen + NADH + H+ <=> Phenol + NAD+ + H2O (R10042, EC 1.14.13.244). Catalysed by phenol/toluene 2-monooxygenase (NADH) P3/A3: AM586_18620; phenol/toluene 2-monooxygenase (NADH) P1/A1: AM586_18610; phenol/toluene 2-monooxygenase (NADH) P2/A2: AM586_18615; phenol/toluene 2-monooxygenase (NADH) P4/A4: AM586_18625; phenol/toluene 2-monooxygenase (NADH) P5/A5: AM586_18630.
  Phenol => Catechol. Phenol + Oxygen + NADH + H+ <=> Catechol + NAD+ + H2O (R10043, EC 1.14.13.244). Catalysed by phenol/toluene 2-monooxygenase (NADH) P3/A3: AM586_18620; phenol/toluene 2-monooxygenase (NADH) P1/A1: AM586_18610; phenol/toluene 2-monooxygenase (NADH) P2/A2: AM586_18615; phenol/toluene 2-monooxygenase (NADH) P4/A4: AM586_18625; phenol/toluene 2-monooxygenase (NADH) P5/A5: AM586_18630.
  Cyclohexane-1-carboxylate => trans-4-Hydroxycyclohexanecarboxylate. Cyclohexane-1-carboxylate + 2 Reduced ferredoxin + Oxygen + 2 H+ <=> trans-4-Hydroxycyclohexanecarboxylate + 2 Oxidized ferredoxin + H2O (R13327, EC 1.14.15.40). Catalysed by ferredoxin, 2Fe-2S: AM586_20160.
  Catechol => 2-Hydroxymuconate semialdehyde. Catechol + Oxygen <=> 2-Hydroxymuconate semialdehyde (R00816, EC 1.13.11.2). Catalysed by catechol 2,3-dioxygenase: AM586_18640.
  2-Hydroxymuconate semialdehyde => 2-Hydroxy-2,4-pentadienoate. 2-Hydroxy-2,4-pentadienoate + Formate <=> 2-Hydroxymuconate semialdehyde + H2O (R02604, EC 3.7.1.9). Catalysed by 2-hydroxymuconate-semialdehyde hydrolase: AM586_18645.
  2-Hydroxy-2,4-pentadienoate => 4-Hydroxy-2-oxopentanoate. 2-Hydroxy-2,4-pentadienoate + H2O <=> 4-Hydroxy-2-oxopentanoate (R02601, EC 4.2.1.80). Catalysed by 2-oxopent-4-enoate/cis-2-oxohex-4-enoate hydratase: AM586_18650.
  4-Hydroxy-2-oxopentanoate => Acetaldehyde + Pyruvate. Acetaldehyde + Pyruvate <=> 4-Hydroxy-2-oxopentanoate (R00750, EC 4.1.3.39). Catalysed by 4-hydroxy-2-oxovalerate/4-hydroxy-2-oxohexanoate aldolase: AM586_18660.
  Acetaldehyde <=> Acetyl-CoA. Acetaldehyde + CoA + NAD+ <=> Acetyl-CoA + NADH + H+ (R00228, EC 1.2.1.10). Catalysed by acetaldehyde/propanal dehydrogenase: AM586_18655.
  2-Hydroxymuconate <=> gamma-Oxalocrotonate (R03966, EC 5.3.2.6). Catalysed by 4-oxalocrotonate tautomerase: AM586_23355.
  3-Oxoadipate => 3-Oxoadipyl-CoA. Succinyl-CoA + 3-Oxoadipate <=> Succinate + 3-Oxoadipyl-CoA (R02990, EC 2.8.3.6). Catalysed by 3-oxoadipate CoA-transferase, alpha subunit: AM586_11570; 3-oxoadipate CoA-transferase, beta subunit: AM586_11575.
  3-Oxoadipyl-CoA => Succinyl-CoA + Acetyl-CoA. Succinyl-CoA + Acetyl-CoA <=> CoA + 3-Oxoadipyl-CoA (R00829, EC 2.3.1.16, 2.3.1.174). Catalysed by acetyl-CoA acyltransferase: AM586_03715; 3-oxoadipyl-CoA thiolase: AM586_24760, AM586_11580.
  3,4-Dihydroxybenzoate => 3-Carboxy-cis,cis-muconate. 3,4-Dihydroxybenzoate + Oxygen <=> 3-Carboxy-cis,cis-muconate (R01631, EC 1.13.11.3). Catalysed by protocatechuate 3,4-dioxygenase, alpha subunit: AM586_11635; protocatechuate 3,4-dioxygenase, beta subunit: AM586_11640.
  3-Carboxy-cis,cis-muconate => 2-Carboxy-2,5-dihydro-5-oxofuran-2-acetate. 2-Carboxy-2,5-dihydro-5-oxofuran-2-acetate <=> 3-Carboxy-cis,cis-muconate (R03307, EC 5.5.1.2). Catalysed by 3-carboxy-cis,cis-muconate cycloisomerase: AM586_11630.
  2-Carboxy-2,5-dihydro-5-oxofuran-2-acetate <=> 2-Oxo-2,3-dihydrofuran-5-acetate. 2-Carboxy-2,5-dihydro-5-oxofuran-2-acetate <=> 2-Oxo-2,3-dihydrofuran-5-acetate + CO2 (R03470, EC 4.1.1.44). Catalysed by 4-carboxymuconolactone decarboxylase: AM586_24865, AM586_23360, AM586_16435.
  Parapyruvate => Pyruvate. Parapyruvate <=> 2 Pyruvate (R00008, EC 4.1.3.17). Catalysed by 4-hydroxy-4-methyl-2-oxoglutarate aldolase: AM586_11740.
  4-Hydroxybenzoate <=> 3,4-Dihydroxybenzoate. 4-Hydroxybenzoate + Oxygen + NADPH + H+ <=> 3,4-Dihydroxybenzoate + NADP+ + H2O (R01298, EC 1.14.13.2). Catalysed by p-hydroxybenzoate 3-monooxygenase: AM586_11655.
  3-Hydroxypimeloyl-CoA => 3-Oxopimeloyl-CoA. 3-Hydroxypimeloyl-CoA + NAD+ <=> 3-Oxopimeloyl-CoA + NADH + H+ (R05305, EC 1.1.1.35). Catalysed by 3-hydroxyacyl-CoA dehydrogenase: AM586_03710, AM586_14550.
  3-Oxopimeloyl-CoA => Glutaryl-CoA. 3-Oxopimeloyl-CoA + CoA <=> Glutaryl-CoA + Acetyl-CoA (R05586, EC 2.3.1.16). Catalysed by acetyl-CoA acyltransferase: AM586_03715.
  Glutaryl-CoA => Crotonoyl-CoA. Glutaryl-CoA + Electron-transferring flavoprotein <=> Crotonoyl-CoA + Reduced electron-transferring flavoprotein + CO2 (R02488, EC 1.3.8.6). Catalysed by glutaryl-CoA dehydrogenase: AM586_25250, AM586_00680.
  Crotonoyl-CoA => (S)-3-Hydroxybutanoyl-CoA. (S)-3-Hydroxybutanoyl-CoA <=> Crotonoyl-CoA + H2O (R03026, EC 4.2.1.17). Catalysed by enoyl-CoA hydratase: AM586_13350.
  (S)-3-Hydroxybutanoyl-CoA => Acetoacetyl-CoA. (S)-3-Hydroxybutanoyl-CoA + NADP+ <=> Acetoacetyl-CoA + NADPH + H+ (R01976, EC 1.1.1.157). Catalysed by 3-hydroxybutyryl-CoA dehydrogenase: AM586_24775, AM586_16880, AM586_13345, AM586_03555.
  Acetoacetyl-CoA => Acetyl-CoA. 2 Acetyl-CoA <=> CoA + Acetoacetyl-CoA (R00238, EC 2.3.1.16, 2.3.1.9). Catalysed by acetyl-CoA C-acetyltransferase: AM586_01540, AM586_00610; acetyl-CoA acyltransferase: AM586_03715.
  (1E)-4-Oxobut-1-ene-1,2,4-tricarboxylate => 4-Carboxy-4-hydroxy-2-oxoadipate. 4-Carboxy-4-hydroxy-2-oxoadipate <=> (1E)-4-Oxobut-1-ene-1,2,4-tricarboxylate + H2O (R04478, EC 4.2.1.83). Catalysed by 4-oxalmesaconate hydratase: AM586_11745.
  4-Carboxy-4-hydroxy-2-oxoadipate <=> Oxaloacetate + Pyruvate (R00350, EC 4.1.3.17). Catalysed by 4-hydroxy-4-methyl-2-oxoglutarate aldolase: AM586_11740.
  (1E)-4-Oxobut-1-ene-1,2,4-tricarboxylate <=> (1E,3E)-4-Hydroxybuta-1,3-diene-1,2,4-tricarboxylate (R07839, EC 5.3.2.8). Catalysed by 4-oxalomesaconate tautomerase: AM586_11750.
  3-Sulfocatechol => 2-Hydroxymuconate. 3-Sulfocatechol + Oxygen + H2O <=> 2-Hydroxymuconate + Sulfite (R07795, EC 1.13.11.2). Catalysed by catechol 2,3-dioxygenase: AM586_18640.
  Benzoate => (1R,6S)-1,6-Dihydroxycyclohexa-2,4-diene-1-carboxylate. Benzoate + NADH + H+ + Oxygen <=> (1R,6S)-1,6-Dihydroxycyclohexa-2,4-diene-1-carboxylate + NAD+ (R05621, EC 1.14.12.10). Catalysed by benzoate/toluate 1,2-dioxygenase subunit alpha: AM586_16555; benzoate/toluate 1,2-dioxygenase subunit beta: AM586_16560; benzoate/toluate 1,2-dioxygenase reductase component: AM586_16565.
  (1R,6S)-1,6-Dihydroxycyclohexa-2,4-diene-1-carboxylate => Catechol. (1R,6S)-1,6-Dihydroxycyclohexa-2,4-diene-1-carboxylate + NAD+ <=> Catechol + NADH + CO2 + H+ (R00813, EC 1.3.1.25). Catalysed by dihydroxycyclohexadiene carboxylate dehydrogenase: benD (AM586_16570).
  Benzoate => (1R,6S)-1,6-Dihydroxycyclohexa-2,4-diene-1-carboxylate. Benzoate + NADPH + H+ + Oxygen <=> (1R,6S)-1,6-Dihydroxycyclohexa-2,4-diene-1-carboxylate + NADP+ (R05622, EC 1.14.12.10). Catalysed by benzoate/toluate 1,2-dioxygenase subunit alpha: AM586_16555; benzoate/toluate 1,2-dioxygenase subunit beta: AM586_16560; benzoate/toluate 1,2-dioxygenase reductase component: AM586_16565.

## Modules complete in this genome
  Benzoate degradation, benzoate => catechol / methylbenzoate => methylcatechol (M00551)
  Catechol ortho-cleavage, catechol => 3-oxoadipate (M00568)
  Catechol meta-cleavage, catechol => acetyl-CoA / 4-methylcatechol => propanoyl-CoA (M00569)
